LPS lipid A biosynthesis in Rubrivivax rivuli

Class: Bacterial outer membrane biogenesis. Proteins placed by automatic annotation (unreviewed entries).

Member: UDP-N-acetylglucosamine diphosphorylase (EC 2.7.7.23); glucosamine-1-phosphate N-acetyltransferase (EC 2.3.1.157). Genes: glmU (EOE66_20935, A0A437R9N4)
  N-acetyl-alpha-D-glucosamine 1-phosphate + UTP + H(+) = UDP-N-acetyl-alpha-D-glucosamine + diphosphate [RHEA:13509]
  alpha-D-glucosamine 1-phosphate + acetyl-CoA = N-acetyl-alpha-D-glucosamine 1-phosphate + CoA + H(+) [RHEA:13725]
Member: UDP-3-O-(3-hydroxymyristoyl)glucosamine N-acyltransferase (EC 2.3.1.191). Genes: lpxD (EOE66_15430, A0A437RFZ2)
  a UDP-3-O-[(3R)-3-hydroxyacyl]-alpha-D-glucosamine + a (3R)-hydroxyacyl-[ACP] = a UDP-2-N,3-O-bis[(3R)-3-hydroxyacyl]-alpha-D-glucosamine + holo-[ACP] + H(+) [RHEA:53836]
Member: lipid-A-disaccharide synthase (EC 2.4.1.182). Genes: lpxB (EOE66_15445, A0A437RFK7)
  a lipid X + a UDP-2-N,3-O-bis[(3R)-3-hydroxyacyl]-alpha-D-glucosamine = a lipid A disaccharide + UDP + H(+) [RHEA:67828]
